# Protein modification > glycosylation > N-linked glycosylation > dolichol-phosphate-linked oligosaccharide precursor assembly > alpha-1,2 glucosyltransferase (ALG10)

Organism: Malus domestica
Source: MapMan bin assignment (PLAZA 5.0)

Genes assigned to this bin (2):
- MD12G1140900
- MD04G1127500

Identifier: 18.1.1.4.11
Parent bin: Protein modification > glycosylation > N-linked glycosylation > dolichol-phosphate-linked oligosaccharide precursor assembly
